Cell cycle organisation > organelle division > mitochondrion and peroxisome division > mitochondrial fission factor (NETWORK/ELM1)
Oryza sativa Kitaake, MapMan bin assignment (PLAZA 5.0)

Identifier: 13.6.2.4
Parent bin: Cell cycle organisation > organelle division > mitochondrion and peroxisome division

Genes assigned to this bin (2):
- OsKitaake04g121500
- OsKitaake02g196400
